Organism: Streptomyces paludis. Proteins placed by automatic annotation (unreviewed entries).

Sub-pathway: glycine from L-serine
Step 1 of 1: glycine hydroxymethyltransferase (EC 2.1.2.1). Genes: glyA (DVK44_10270, A0A345HMV7), glyA (DVK44_24490, A0A345HUC1), glyA (DVK44_25285, A0A345HUQ7)
  (6R)-5,10-methylene-5,6,7,8-tetrahydrofolate + glycine + H2O = (6S)-5,6,7,8-tetrahydrofolate + L-serine [RHEA:15481]

Pathway: glycine biosynthesis (amino-acid biosynthesis) in Streptomyces paludis.
